Organism: Pectobacterium atrosepticum SCRI1043. Proteins placed by automatic annotation (unreviewed entries).

Member: enoyl-[acyl-carrier-protein] reductase (NADH) (EC 1.3.1.9). Genes: fabI (ECA1972, Q6D5R8)
  a 2,3-saturated acyl-[ACP] + NAD(+) = a (2E)-enoyl-[ACP] + NADH + H(+) [RHEA:10240]
Member: 3-oxoacyl-[acyl-carrier-protein] reductase (EC 1.1.1.100). Genes: fabG (ECA1797, Q6D688)
  a (3R)-hydroxyacyl-[ACP] + NADP(+) = a 3-oxoacyl-[ACP] + NADPH + H(+) [RHEA:17397]
Member: beta-ketoacyl-[acyl-carrier-protein] synthase I (EC 2.3.1.41). Genes: fabB (ECA3063, Q6D2N2)
  a fatty acyl-[ACP] + malonyl-[ACP] + H(+) = a 3-oxoacyl-[ACP] + holo-[ACP] + CO2 [RHEA:22836]
  (3Z)-decenoyl-[ACP] + malonyl-[ACP] + H(+) = 3-oxo-(5Z)-dodecenoyl-[ACP] + holo-[ACP] + CO2 [RHEA:54940]
Member: beta-ketoacyl-[acyl-carrier-protein] synthase I (EC 2.3.1.41); beta-ketoacyl-[acyl-carrier-protein] synthase II (EC 2.3.1.179). Genes: ECA2928 (Q6D316), fabF (ECA1799, Q6D686)
  a fatty acyl-[ACP] + malonyl-[ACP] + H(+) = a 3-oxoacyl-[ACP] + holo-[ACP] + CO2 [RHEA:22836]
  (9Z)-hexadecenoyl-[ACP] + malonyl-[ACP] + H(+) = 3-oxo-(11Z)-octadecenoyl-[ACP] + holo-[ACP] + CO2 [RHEA:55040]
Member: [acyl-carrier-protein] S-malonyltransferase (EC 2.3.1.39). Genes: fabD (ECA1796, Q6D689)
  holo-[ACP] + malonyl-CoA = malonyl-[ACP] + CoA [RHEA:41792]
Other members. Genes: ECA4494 (Q6CYL3), ECA4491 (Q6CYL6), cfa6 (ECA0603, Q6D9L1), cfa7 (ECA0602, Q6D9L2), accB (ECA0261, Q6DAJ2)

Pathway: fatty acid biosynthesis (lipid metabolism) in Pectobacterium atrosepticum SCRI1043.
